Protoheme biosynthesis in Cordyceps javanica

Class: Porphyrin-containing compound metabolism. Proteins placed by automatic annotation (unreviewed entries).

Other members. Genes: IF1G_05139 (A0A545V4D0)
